Alloclostridium_intestinigallinarum_corn_gapFilled_adapted (ParkinsonLab/Chicken_microbiome): L-ornithine biosynthesis I
Organism: Candidatus Alloclostridium intestinigallinarum
4 reactions and 4 genes.

- 2-Oxoglutarate + N-Acetylornithine <-> L-Glutamate + 2-Acetamido-5-oxopentanoate in the cytosol. N2-Acetyl-L-ornithine:2-oxoglutarate aminotransferase (EC 2.6.1.11, 2.6.1.69), encoded by k141_1118_275_1423.
- Acetyl-CoA + L-Glutamate -> H+ + CoA + N-Acetyl-L-glutamate in the cytosol. Acetyl-CoA:L-glutamate N-acetyltransferase (EC 2.3.1.1), encoded by k141_111_1_1035 or k141_643_1_1059.
- ATP + N-Acetyl-L-glutamate <-> ADP + n-acetylglutamyl-phosphate in the cytosol. ATP:N-acetyl-L-glutamate 5-phosphotransferase (EC 2.7.2.8), encoded by k141_643_1076_1708.
- Phosphate + NADP + 2-Acetamido-5-oxopentanoate <-> H+ + NADPH + n-acetylglutamyl-phosphate in the cytosol. N-acetyl-L-glutamate-5-semialdehyde:NADP+ 5-oxidoreductase (phosphrylating) (EC 1.2.1.38), no gene assigned.

Genes: k141_111_1_1035, k141_643_1_1059, k141_1118_275_1423, k141_643_1076_1708